16S rRNA modification in Limnoglobus roseus PX52

Genome GCF_008254045.1 (Planctomycetota); 9 of 16 orthologous groups present.

- RsmA, 16S rRNA A1518 and A1519 N6-dimethyltransferase RsmA/KsgA/DIM1 (COG0030; EC 2.1.1.182): PX52LOC_RS13080 (WP_149110512.1, 299 aa)
- RsmB, 16S rRNA C967 or C1407 C5-methylase, RsmB/RsmF family (COG0144; EC 2.1.1.176): PX52LOC_RS00995 (WP_149108326.1, 447 aa)
- RsmC, 16S rRNA G1207 or 23S rRNA G1835 methylase RsmC/RlmG (COG2813; EC 2.1.1.172;EC 2.1.1.174): PX52LOC_RS13140 (WP_149110523.1, 342 aa)
- RsmD, 16S rRNA G966 N2-methylase RsmD (COG0742; EC 2.1.1.171): PX52LOC_RS28585 (WP_168219254.1, 199 aa)
- RsmE, 16S rRNA U1498 N3-methylase RsmE (COG1385; EC 2.1.1.193): PX52LOC_RS06760 (WP_149109371.1, 225 aa)
- RmsH, 16S rRNA C1402 N4-methylase RsmH (COG0275; EC 2.1.1.199): PX52LOC_RS15100 (WP_149110894.1, 297 aa), PX52LOC_RS19270 (WP_218575400.1, 187 aa), PX52LOC_RS20445 (WP_149111834.1, 325 aa)
- RsuA, 16S rRNA U516 or 23S rRNA U2605 pseudouridylate synthase RsuA (COG1187; EC 5.4.99.19): PX52LOC_RS32180 (WP_149113924.1, 259 aa)
- YbeY, 16S rRNA maturation RNase YbeY (COG0319): PX52LOC_RS12830 (WP_149110470.1, 147 aa)
- RlmE, 16S rRNA U1369 methylase RlmE/FtsJ (COG0293): PX52LOC_RS21810 (WP_218575129.1, 150 aa)
Not found in this genome: RsmG (COG0357), RsmI (COG0313), RimM (COG0806), IMP4 (COG2136), Nop10 (COG2260), Tsr3 (COG2042), GAR1 (COG3277)
